L-lysine degradation via saccharopine pathway in Oceanobacillus chungangensis

Class: Amino-acid degradation. Proteins placed by automatic annotation (unreviewed entries).

Sub-pathway: glutaryl-CoA from L-lysine
Step 6 of 6: dihydrolipoyllysine-residue succinyltransferase (EC 2.3.1.61). Genes: CWR45_07200 (A0A3D8PX00)
  N(6)-[(R)-dihydrolipoyl]-L-lysyl-[protein] + succinyl-CoA = N(6)-[(R)-S(8)-succinyldihydrolipoyl]-L-lysyl-[protein] + CoA [RHEA:15213]
